Pathway: Butanoate metabolism - Aspergillus chevalieri
KEGG pathway ache00650
Organism: Aspergillus chevalieri (Eukaryotes > Fungi > Ascomycetes > Eurotiomycetes)
Genes are placed on KEGG's reference pathway by orthology. The organism may not use every step.
Only part of this genome's gene assignments is listed here.
Class: Metabolism > Carbohydrate metabolism

GABA (gamma-Aminobutyrate) shunt (module M00027, complete in this genome):
Step 1: L-Glutamate => 4-Aminobutanoate. L-Glutamate <=> 4-Aminobutanoate + CO2 (R00261, EC 4.1.1.15). Catalysed by glutamate decarboxylase: ACHE_10124S, ACHE_21085S.
Step 2: 4-Aminobutanoate <=> Succinate semialdehyde. 4-Aminobutanoate + 2-Oxoglutarate <=> Succinate semialdehyde + L-Glutamate (R01648, EC 2.6.1.19). Catalysed by 4-aminobutyrate aminotransferase / (S)-3-amino-2-methylpropionate transaminase: UGA1_1 (ACHE_20373A), UGA1_3 (ACHE_60949S).
Step 3: Succinate semialdehyde => Succinate. Succinate semialdehyde + NAD+ + H2O <=> Succinate + NADH + H+ (R00713, EC 1.2.1.16). Catalysed by succinate-semialdehyde dehydrogenase / glutarate-semialdehyde dehydrogenase: UGA2_2 (ACHE_11391A), ACHE_11534S, ACHE_30197S, ACHE_51087A, UGA2_1 (ACHE_60947S). Alternatively: Succinate semialdehyde + NADP+ + H2O <=> Succinate + NADPH + H+ (R00714, EC 1.2.1.16, 1.2.1.79). Catalysed by succinate-semialdehyde dehydrogenase / glutarate-semialdehyde dehydrogenase: UGA2_2, ACHE_11534S, ACHE_30197S, ACHE_51087A, UGA2_1.

Ketone body biosynthesis, acetyl-CoA => acetoacetate/3-hydroxybutyrate/acetone (module M00088, partly present):
Step 1: Acetyl-CoA <=> Acetoacetyl-CoA. 2 Acetyl-CoA <=> CoA + Acetoacetyl-CoA (R00238, EC 2.3.1.9). Catalysed by acetyl-CoA C-acetyltransferase: ACHE_10047S, ERG10 (ACHE_60720A).
Step 2: Acetoacetyl-CoA + Acetyl-CoA => (S)-3-Hydroxy-3-methylglutaryl-CoA. (S)-3-Hydroxy-3-methylglutaryl-CoA + CoA <=> Acetyl-CoA + H2O + Acetoacetyl-CoA (R01978, EC 2.3.3.10). Catalysed by hydroxymethylglutaryl-CoA synthase: ERG13 (ACHE_21035S).
Step 3: (S)-3-Hydroxy-3-methylglutaryl-CoA => Acetoacetate + Acetyl-CoA. (S)-3-Hydroxy-3-methylglutaryl-CoA <=> Acetyl-CoA + Acetoacetate (R01360, EC 4.1.3.4). Catalysed by hydroxymethylglutaryl-CoA lyase: ACHE_40853A, ACHE_70602A.
Step 4: Acetoacetate <=> (R)-3-Hydroxybutanoate. Reaction R01361.
Step 5: From the product of step 3: Acetoacetate => Acetone. Reaction R01366.

Further reactions:
* Acetoacetate <=> Acetoacetyl-CoA. Succinyl-CoA + Acetoacetate <=> Succinate + Acetoacetyl-CoA (R00410, EC 2.8.3.5). Catalysed by 3-oxoacid CoA-transferase: ACHE_10422A, ACHE_11586S, ACHE_40286S.
* Acetoacetate => Acetoacetyl-CoA. ATP + Acetoacetate + CoA <=> AMP + Diphosphate + Acetoacetyl-CoA (R01357, EC 6.2.1.16). Catalysed by acetoacetyl-CoA synthetase: ACHE_30283A.
* Propan-2-ol <=> Acetone. Propan-2-ol + NAD+ <=> Acetone + NADH + H+ (R10703, EC 1.1.1.-). Catalysed by alcohol dehydrogenase: ACHE_70912A.
* Pyruvate => (S)-2-Acetolactate. (S)-2-Acetolactate + CO2 <=> 2 Pyruvate (R00226, EC 2.2.1.6). Catalysed by acetolactate synthase I/II/III large subunit: ILV2_2 (ACHE_21003S); acetolactate synthase I/III small subunit: ILV6 (ACHE_20622A).
* Crotonoyl-CoA <=> (S)-3-Hydroxybutanoyl-CoA. (S)-3-Hydroxybutanoyl-CoA <=> Crotonoyl-CoA + H2O (R03026, EC 4.2.1.17). Catalysed by enoyl-CoA hydratase: ACHE_40605A.
* (S)-3-Hydroxybutanoyl-CoA <=> Acetoacetyl-CoA. (S)-3-Hydroxybutanoyl-CoA + NAD+ <=> Acetoacetyl-CoA + NADH + H+ (R01975, EC 1.1.1.35). Catalysed by 3-hydroxyacyl-CoA dehydrogenase: ACHE_10484S.
* (S)-3-Hydroxybutanoyl-CoA <=> Acetoacetyl-CoA. (S)-3-Hydroxybutanoyl-CoA + NADP+ <=> Acetoacetyl-CoA + NADPH + H+ (R01976, EC 1.1.1.157). Catalysed by 3-hydroxybutyryl-CoA dehydrogenase: ACHE_31068A.
* 2-Oxoglutarate => 2-Hydroxyglutarate. 2-Hydroxyglutarate + FAD <=> 2-Oxoglutarate + FADH2 (R03534, EC 1.1.99.2). Catalysed by 2-hydroxyglutarate dehydrogenase: ACHE_11581S.

Modules complete in this genome:
* GABA (gamma-Aminobutyrate) shunt (M00027)
